Organism: Leptospirillum ferriphilum YSK. Proteins placed by automatic annotation (unreviewed entries).

Sub-pathway: 7,8-dihydroneopterin triphosphate from GTP
Step 1 of 1: GTP cyclohydrolase I (EC 3.5.4.16). Genes: folE (Y981_07205, A0A059XPW7)
  GTP + H2O = 7,8-dihydroneopterin 3'-triphosphate + formate + H(+) [RHEA:17473]

Pathway: 7,8-dihydroneopterin triphosphate biosynthesis (cofactor biosynthesis) in Leptospirillum ferriphilum YSK.
